# Citrate cycle (TCA cycle) - Acidimicrobium ferrooxidans
KEGG pathway afo00020
Organism: Acidimicrobium ferrooxidans (Prokaryotes > Bacteria > Actinomycetota > Acidimicrobium)
Genes are placed on KEGG's reference pathway by orthology. The organism may not use every step.
Class: Metabolism > Carbohydrate metabolism

The citrate cycle (TCA cycle, Krebs cycle) is an important aerobic pathway for the final steps of the oxidation of carbohydrates and fatty acids. The cycle starts with acetyl-CoA, the activated form of acetate, derived from glycolysis and pyruvate oxidation for carbohydrates and from beta oxidation of fatty acids. The two-carbon acetyl group in acetyl-CoA is transferred to the four-carbon compound of oxaloacetate to form the six-carbon compound of citrate. In a series of reactions two carbons in citrate are oxidized to CO2 and the reaction pathway supplies NADH for use in the oxidative phosphorylation and other metabolic processes. The pathway also supplies important precursor metabolites including 2-oxoglutarate. At the end of the cycle the remaining four-carbon part is transformed back to oxaloacetate. According to the genome sequence data, many organisms seem to lack genes for the full cycle, but contain genes for specific segments.

Citrate cycle, first carbon oxidation, oxaloacetate => 2-oxoglutarate (module M00010, complete in this genome)
1) Oxaloacetate + Acetyl-CoA <=> Citrate. Citrate + CoA <=> Acetyl-CoA + H2O + Oxaloacetate (R00351, EC 2.3.3.1). Catalysed by citrate synthase: Afer_1835, Afer_2022.
2) Citrate <=> Isocitrate. Citrate <=> cis-Aconitate + H2O (R01325, EC 4.2.1.3). Catalysed by aconitate hydratase: Afer_1408. Then: Isocitrate <=> cis-Aconitate + H2O (R01900, EC 4.2.1.3). Catalysed by aconitate hydratase: Afer_1408. Alternatively: Citrate <=> Isocitrate (R01324, EC 4.2.1.3). Catalysed by aconitate hydratase: Afer_1408.
3) Isocitrate => 2-Oxoglutarate. Isocitrate + NADP+ <=> Oxalosuccinate + NADPH + H+ (R01899, EC 1.1.1.42). Catalysed by isocitrate dehydrogenase: Afer_1881, Afer_1984. Then: Oxalosuccinate <=> 2-Oxoglutarate + CO2 (R00268, EC 1.1.1.42). Catalysed by isocitrate dehydrogenase: Afer_1881, Afer_1984. Alternatively: Isocitrate + NADP+ <=> 2-Oxoglutarate + CO2 + NADPH + H+ (R00267, EC 1.1.1.42). Catalysed by isocitrate dehydrogenase: Afer_1881, Afer_1984.

Pyruvate oxidation, pyruvate => acetyl-CoA (module M00307, complete in this genome)
1) Pyruvate + Thiamin diphosphate => 2-(alpha-Hydroxyethyl)thiamine diphosphate. Pyruvate + Thiamin diphosphate <=> 2-(alpha-Hydroxyethyl)thiamine diphosphate + CO2 (R00014, EC 1.2.4.1). Catalysed by pyruvate dehydrogenase E1 component subunit alpha: Afer_0823; pyruvate dehydrogenase E1 component subunit beta: Afer_0824; pyruvate dehydrogenase E1 component: Afer_0713.
2) 2-(alpha-Hydroxyethyl)thiamine diphosphate + Enzyme N6-(lipoyl)lysine <=> [Dihydrolipoyllysine-residue acetyltransferase] S-acetyldihydrolipoyllysine + Thiamin diphosphate (R03270, EC 1.2.4.1). Catalysed by pyruvate dehydrogenase E1 component subunit alpha: Afer_0823; pyruvate dehydrogenase E1 component subunit beta: Afer_0824; pyruvate dehydrogenase E1 component: Afer_0713.
3) [Dihydrolipoyllysine-residue acetyltransferase] S-acetyldihydrolipoyllysine <=> Acetyl-CoA + Enzyme N6-(dihydrolipoyl)lysine. Acetyl-CoA + Enzyme N6-(dihydrolipoyl)lysine <=> CoA + [Dihydrolipoyllysine-residue acetyltransferase] S-acetyldihydrolipoyllysine (R02569, EC 2.3.1.12). Catalysed by pyruvate dehydrogenase E2 component (dihydrolipoyllysine-residue acetyltransferase): Afer_0718, Afer_0825.
Alternative to steps 1-3: Pyruvate => Acetyl-CoA. Pyruvate + CoA + NAD+ <=> Acetyl-CoA + CO2 + NADH + H+ (R00209, EC 1.2.1.104). Catalysed by pyruvate dehydrogenase E1 component subunit alpha: Afer_0823; pyruvate dehydrogenase E1 component subunit beta: Afer_0824; pyruvate dehydrogenase E1 component: Afer_0713; dihydrolipoyl dehydrogenase: Afer_0293, Afer_0717, Afer_0826; pyruvate dehydrogenase E2 component (dihydrolipoyllysine-residue acetyltransferase): Afer_0718, Afer_0825.
4) Enzyme N6-(dihydrolipoyl)lysine <=> Enzyme N6-(lipoyl)lysine. Enzyme N6-(dihydrolipoyl)lysine + NAD+ <=> Enzyme N6-(lipoyl)lysine + NADH + H+ (R07618, EC 1.8.1.4). Catalysed by dihydrolipoyl dehydrogenase: Afer_0293, Afer_0717, Afer_0826.

Citrate cycle (TCA cycle, Krebs cycle) (module M00009, partly present)
1) Acetyl-CoA + Oxaloacetate <=> Citrate. Reaction R00351 (Afer_1835, Afer_2022), as in step 1 of module M00010.
2) Citrate <=> Isocitrate. Reaction R01325 (Afer_1408), as in step 2 of module M00010. Then: Reaction R01900 (Afer_1408), as in step 2 of module M00010. Alternatively: Reaction R01324 (Afer_1408), as in step 2 of module M00010.
3) Isocitrate => 2-Oxoglutarate. Reaction R01899 (Afer_1881, Afer_1984), as in step 3 of module M00010. Then: Reaction R00268 (Afer_1881, Afer_1984), as in step 3 of module M00010. Alternatively: Reaction R00267 (Afer_1881, Afer_1984), as in step 3 of module M00010.
4) 2-Oxoglutarate + Enzyme N6-(lipoyl)lysine => [Dihydrolipoyllysine-residue succinyltransferase] S-succinyldihydrolipoyllysine. Reaction R00621 then R03316 or R01700. No gene is listed for this step.
5) [Dihydrolipoyllysine-residue succinyltransferase] S-succinyldihydrolipoyllysine <=> Succinyl-CoA + Enzyme N6-(dihydrolipoyl)lysine. Reaction R02570. No gene is listed for this step.
6) Enzyme N6-(dihydrolipoyl)lysine <=> Enzyme N6-(lipoyl)lysine. Reaction R07618 (Afer_0293, Afer_0717, Afer_0826), as in step 4 of module M00307.
7) Succinyl-CoA <=> Succinate. ATP + Succinate + CoA <=> ADP + Orthophosphate + Succinyl-CoA (R00405, EC 6.2.1.5). Catalysed by succinyl-CoA synthetase alpha subunit: Afer_0320; succinyl-CoA synthetase beta subunit: Afer_0319.
8) Succinate <=> Fumarate. Quinone + Succinate <=> Hydroquinone + Fumarate (R02164, EC 1.3.5.1). Catalysed by succinate dehydrogenase flavoprotein subunit: Afer_0312; succinate dehydrogenase iron-sulfur subunit: Afer_0313; succinate dehydrogenase cytochrome b subunit: Afer_0188; succinate dehydrogenase membrane anchor subunit: Afer_0187.
9) Fumarate <=> (S)-Malate. (S)-Malate <=> Fumarate + H2O (R01082, EC 4.2.1.2). Catalysed by fumarate hydratase, class II: Afer_1786.
10) (S)-Malate <=> Oxaloacetate. (S)-Malate + NAD+ <=> Oxaloacetate + NADH + H+ (R00342, EC 1.1.1.37). Catalysed by malate dehydrogenase: Afer_1880.

Further reactions
Oxaloacetate => Phosphoenolpyruvate. GTP + Oxaloacetate <=> GDP + Phosphoenolpyruvate + CO2 (R00431, EC 4.1.1.32). Catalysed by phosphoenolpyruvate carboxykinase (GTP): Afer_0693.
Oxaloacetate => Phosphoenolpyruvate. ITP + Oxaloacetate <=> IDP + Phosphoenolpyruvate + CO2 (R00726, EC 4.1.1.32). Catalysed by phosphoenolpyruvate carboxykinase (GTP): Afer_0693.

Compounds on the reference map, across all species
Pyruvate; Acetyl-CoA; 2-Oxoglutarate; Oxaloacetate; Succinate; Thiamin diphosphate; Phosphoenolpyruvate; Succinyl-CoA; Fumarate; (S)-Malate; Citrate; Isocitrate; cis-Aconitate; 2-(alpha-Hydroxyethyl)thiamine diphosphate; Oxalosuccinate; 3-Carboxy-1-hydroxypropyl-ThPP; Enzyme N6-(lipoyl)lysine; Enzyme N6-(dihydrolipoyl)lysine; [Dihydrolipoyllysine-residue succinyltransferase] S-succinyldihydrolipoyllysine; [Dihydrolipoyllysine-residue acetyltransferase] S-acetyldihydrolipoyllysine

Modules complete in this genome
Citrate cycle, first carbon oxidation, oxaloacetate => 2-oxoglutarate (M00010)
Gluconeogenesis, oxaloacetate => fructose-6P (M00003)
Pyruvate oxidation, pyruvate => acetyl-CoA (M00307)

Related pathways
Glycolysis / Gluconeogenesis; Fatty acid biosynthesis; Fatty acid degradation; Oxidative phosphorylation; Arginine biosynthesis; Alanine, aspartate and glutamate metabolism; Valine, leucine and isoleucine degradation; Tyrosine metabolism; D-Amino acid metabolism; Glyoxylate and dicarboxylate metabolism
